# Predicted complex ACTL6A-ACTR6-BRD8-DMAP1 and others
Organism: Homo sapiens
Complex Portal accession: CPX-13990

Components:
- ZNHIT1 (Zinc finger HIT domain-containing protein 1, UniProt O43257)
- TNFSF13 (Tumor necrosis factor ligand superfamily member 13, UniProt O75888)
- YEATS4 (YEATS domain-containing protein 4, UniProt O95619)
- ACTL6A (Actin-like protein 6A, UniProt O96019)
- H2AZ1 (Histone H2A.Z, UniProt P0C0S5)
- MYCL (Protein L-Myc, UniProt P12524)
- NR2C1 (Nuclear receptor subfamily 2 group C member 1, UniProt P13056)
- MBTD1 (MBT domain-containing protein 1, UniProt Q05BQ5)
- VPS72 (Vacuolar protein sorting-associated protein 72 homolog, UniProt Q15906)
- EPC2 (Enhancer of polycomb homolog 2, UniProt Q52LR7)
- FOXR2 (Forkhead box protein R2, UniProt Q6PJQ5)
- SRCAP (Chromatin remodeling protein SRCAP, UniProt Q6ZRS2)
- JAZF1 (Juxtaposed with another zinc finger protein 1, UniProt Q86VZ6)
- NOPCHAP1 (NOP protein chaperone 1, UniProt Q8N5I9)
- KAT5 (Histone acetyltransferase KAT5, UniProt Q92993)
- EP400 (E1A-binding protein p400, UniProt Q96L91)
- DPCD (Protein DPCD, UniProt Q9BVM2)
- ACTR6 (Actin-related protein 6, UniProt Q9GZN1)
- BRD8 (Bromodomain-containing protein 8, UniProt Q9H0E9)
- EPC1 (Enhancer of polycomb homolog 1, UniProt Q9H2F5)
- MEAF6 (Chromatin modification-related protein MEAF6, UniProt Q9HAF1)
- DMAP1 (DNA methyltransferase 1-associated protein 1, UniProt Q9NPF5)
- MRGBP (MRG/MORF4L-binding protein, UniProt Q9NV56)
- ING3 (Inhibitor of growth protein 3, UniProt Q9NXR8)
- RUVBL2 (RuvB-like 2, UniProt Q9Y230)
- RUVBL1 (RuvB-like 1, UniProt Q9Y265)
- TRRAP (Transformation/transcription domain-associated protein, UniProt Q9Y4A5)

hu.MAP: huMAP3_09291.1
Evidence: machine learning method evidence used in automatic assertion (ECO:0008004)